(R)-pantothenate biosynthesis in Candidatus Pseudothioglobus singularis PS1

Class: Cofactor biosynthesis. Proteins placed by automatic annotation (unreviewed entries).

Sub-pathway: (R)-pantoate from 3-methyl-2-oxobutanoate
Step 1 of 2: 3-methyl-2-oxobutanoate hydroxymethyltransferase (EC 2.1.2.11). Genes: panB (W908_03060, A0A0M3T1U0)
  (6R)-5,10-methylene-5,6,7,8-tetrahydrofolate + 3-methyl-2-oxobutanoate + H2O = 2-dehydropantoate + (6S)-5,6,7,8-tetrahydrofolate [RHEA:11824]

Sub-pathway: (R)-pantothenate from (R)-pantoate and beta-alanine
Step 1 of 1: pantoate--beta-alanine ligase (AMP-forming) (EC 6.3.2.1). Genes: panC (W908_03065, A0A0M4LZM7)
  (R)-pantoate + beta-alanine + ATP = (R)-pantothenate + AMP + diphosphate + H(+) [RHEA:10912]
